MapMan bin: Protein translocation > endoplasmic reticulum > GET post-translational insertion system > receptor component GET1
Species: Zea mays
Database: MapMan bin assignment (MapMan store resource 537)
Identifier: 23.3.2.3
Parent bin: Protein translocation > endoplasmic reticulum > GET post-translational insertion system

Genes assigned to this bin (2):
- LOC100217125 (uncharacterized LOC100217125)
- LOC100276891 (uncharacterized LOC100276891)
